Clusters of the STRING functional association network
Organism: Oryza nivara

3-oxoacyl-[acyl-carrier-protein] synthase activity, and FabA-like domain: A0A0E0G3A7, A0A0E0GL88, A0A0E0GNX1, A0A0E0I6Z8, A0A0E0I8K5
Beta-ketoacyl synthase, C-terminal domain, and FabA-like domain: A0A0E0H1E4, A0A0E0HEZ8, A0A0E0I3N0, A0A0E0IHA5, A0A0E0J8J3
Mixed, incl. Beta-propeller repeat, and Protein phosphopantetheinylation: A0A0E0H994, A0A0E0HB42, A0A0E0HJT6, A0A0E0IUU6, A0A0E0IXZ3
Mixed, incl. TPMT family, and NADPH binding: A0A0E0FL94, A0A0E0FNH9, A0A0E0HIY5, A0A0E0HSW1, A0A0E0IPZ1
Mixed, incl. Aldolase/RraA, and Positive regulation of seed germination: A0A0E0GDB2, A0A0E0H7X1, A0A0E0HAV9, A0A0E0HBG5, A0A0E0IV67
Mixed, incl. Bet v I type allergen, and Thiol S-methyltransferase activity: A0A0E0GGD3, A0A0E0GWB9, A0A0E0HJ56, A0A0E0I3W0, A0A0E0J884
Mixed, incl. Zinc-binding dehydrogenase, and Serine/threonine-protein kinase BSK: A0A0E0FT91, A0A0E0GVU2, A0A0E0GZI5, A0A0E0GZI9, A0A0E0IJ62, A0A0E0IRG7, A0A0E0IZ24, A0A0E0J2K4
Mixed, incl. Wax biosynthesis, and ChREBP activates metabolic gene expression: A0A0E0FGR3, A0A0E0FMD4, A0A0E0FPY0, A0A0E0G2T5, A0A0E0G762, A0A0E0GFQ0, A0A0E0GGC4, A0A0E0GHB4, A0A0E0GI04, A0A0E0GIG6, A0A0E0GXH4, A0A0E0GZH6, A0A0E0GZH9, A0A0E0H7F0, A0A0E0HAC4, A0A0E0HB40, A0A0E0HHH9, A0A0E0HUJ4, A0A0E0HZF9, A0A0E0I0Y3, A0A0E0I172, A0A0E0I345, A0A0E0IEB6, A0A0E0IFR4, A0A0E0IHL4, A0A0E0II10, A0A0E0INK9, A0A0E0IPF3, A0A0E0IPL4, A0A0E0IPZ2, A0A0E0IU67, A0A0E0IV04, A0A0E0J2K5, A0A0E0J617, A0A0E0J876, A0A0E0JBS7
Mixed, incl. Male sterility protein, and ChREBP activates metabolic gene expression: A0A0E0FMD4, A0A0E0G762, A0A0E0GFQ0, A0A0E0GGC4, A0A0E0GHB4, A0A0E0GIG6, A0A0E0GXH4, A0A0E0GZH6, A0A0E0GZH9, A0A0E0H7F0, A0A0E0HAC4, A0A0E0HB40, A0A0E0HUJ4, A0A0E0HZF9, A0A0E0I172, A0A0E0IHL4, A0A0E0INK9, A0A0E0IPF3, A0A0E0IPZ2, A0A0E0IV04, A0A0E0J2K5
Mixed, incl. Male sterility protein, and 3-Oxoacyl-[acyl-carrier-protein (ACP)] synthase III: A0A0E0FMD4, A0A0E0G762, A0A0E0GFQ0, A0A0E0GHB4, A0A0E0GXH4, A0A0E0GZH6, A0A0E0H7F0, A0A0E0HAC4, A0A0E0HB40, A0A0E0HUJ4, A0A0E0HZF9, A0A0E0IHL4, A0A0E0INK9, A0A0E0IPZ2, A0A0E0IV04, A0A0E0J2K5
Mixed, incl. Male sterility protein, and Chalcone and stilbene synthases, C-terminal domain: A0A0E0FMD4, A0A0E0GFQ0, A0A0E0GHB4, A0A0E0GZH6, A0A0E0HAC4, A0A0E0HB40, A0A0E0HUJ4, A0A0E0HZF9, A0A0E0IHL4, A0A0E0IPZ2, A0A0E0IV04
Male sterility protein, and Polyketide biosynthetic process: A0A0E0GFQ0, A0A0E0GHB4, A0A0E0HAC4, A0A0E0HZF9, A0A0E0IPZ2
Mixed, incl. long-chain-fatty-acyl-CoA reductase activity, and Formation of the cornified envelope: A0A0E0FMD4, A0A0E0GZH6, A0A0E0HB40, A0A0E0HUJ4, A0A0E0IV04
Mixed, incl. 3-Oxoacyl-[acyl-carrier-protein (ACP)] synthase III, and long-chain-fatty-acyl-CoA reductase activity: A0A0E0G762, A0A0E0GXH4, A0A0E0H7F0, A0A0E0INK9, A0A0E0J2K5
Mixed, incl. Thiol S-methyltransferase activity, and Serine/threonine-protein kinase BSK: A0A0E0GGC4, A0A0E0GIG6, A0A0E0GZH9, A0A0E0I172, A0A0E0IPF3
Mixed, incl. long-chain-fatty-acyl-CoA reductase activity, and ChREBP activates metabolic gene expression: A0A0E0FGR3, A0A0E0FPY0, A0A0E0G2T5, A0A0E0GI04, A0A0E0HHH9, A0A0E0I0Y3, A0A0E0I345, A0A0E0IEB6, A0A0E0IFR4, A0A0E0II10, A0A0E0IPL4, A0A0E0IU67, A0A0E0J617, A0A0E0J876, A0A0E0JBS7
Mixed, incl. Ribosomal protein S10, conserved site, and SNase-like, OB-fold superfamily: A0A0E0FGR3, A0A0E0FPY0, A0A0E0G2T5, A0A0E0GI04, A0A0E0I345, A0A0E0IFR4, A0A0E0II10, A0A0E0IPL4, A0A0E0J617, A0A0E0J876
Mixed, incl. SNase-like, OB-fold superfamily, and Alpha/beta hydrolase family: A0A0E0FGR3, A0A0E0G2T5, A0A0E0II10, A0A0E0IPL4, A0A0E0J617
Mixed, incl. Ribosomal protein S10, conserved site, and long-chain-fatty-acyl-CoA reductase activity: A0A0E0FPY0, A0A0E0GI04, A0A0E0I345, A0A0E0IFR4, A0A0E0J876
Mixed, incl. Polyketide biosynthetic process, and Polyketide synthase, phosphopantetheine-binding domain: A0A0E0HHH9, A0A0E0I0Y3, A0A0E0IEB6, A0A0E0IU67, A0A0E0JBS7
Mixed, incl. Serine/threonine-protein kinase BSK, and Synthesis of Lipoxins (LX): A0A0E0GCJ9, A0A0E0GZI8, A0A0E0H1I5, A0A0E0H7X8, A0A0E0HFQ1, A0A0E0I5H7, A0A0E0IVU4, A0A0E0IWQ1, A0A0E0IWT1, A0A0E0J883, A0A0E0JA32
Serine/threonine-protein kinase BSK, and Zinc-binding dehydrogenase: A0A0E0GZI8, A0A0E0H7X8, A0A0E0IVU4, A0A0E0IWT1, A0A0E0J883
Mixed, incl. NADH:flavin oxidoreductase / NADH oxidase family, and Ferredoxin [2Fe-2S], plant: A0A0E0FFH9, A0A0E0FGA6, A0A0E0FLE9, A0A0E0FVZ0, A0A0E0FZB5, A0A0E0FZU8, A0A0E0G047, A0A0E0G6C8, A0A0E0G8A1, A0A0E0G947, A0A0E0GBX9, A0A0E0GDY0, A0A0E0GFL3, A0A0E0GGB9, A0A0E0GIB3, A0A0E0GRA2, A0A0E0GRZ9, A0A0E0GV78, A0A0E0GV82, A0A0E0GW34, A0A0E0GYP5, A0A0E0H0G6, A0A0E0H1B7, A0A0E0H1C1, A0A0E0H1C2, A0A0E0HF68, A0A0E0HJQ3, A0A0E0HKB2, A0A0E0HMP1, A0A0E0HMP4, A0A0E0HMP6, A0A0E0HPZ8, A0A0E0I4N1, A0A0E0I6B3, A0A0E0IGH9, A0A0E0IK23, A0A0E0INR1, A0A0E0IV00, A0A0E0IW15, A0A0E0IW16, A0A0E0IW17, A0A0E0J058, A0A0E0J1H3
Mixed, incl. Ferredoxin [2Fe-2S], plant, and NADH:flavin oxidoreductase / NADH oxidase family: A0A0E0FFH9, A0A0E0FGA6, A0A0E0FLE9, A0A0E0FVZ0, A0A0E0FZB5, A0A0E0FZU8, A0A0E0G047, A0A0E0G947, A0A0E0GBX9, A0A0E0GDY0, A0A0E0GFL3, A0A0E0GGB9, A0A0E0GIB3, A0A0E0GRA2, A0A0E0GRZ9, A0A0E0GV78, A0A0E0GV82, A0A0E0GW34, A0A0E0GYP5, A0A0E0H0G6, A0A0E0H1B7, A0A0E0H1C1, A0A0E0H1C2, A0A0E0HF68, A0A0E0HJQ3, A0A0E0HKB2, A0A0E0HMP1, A0A0E0HPZ8, A0A0E0I4N1, A0A0E0I6B3, A0A0E0IGH9, A0A0E0IK23, A0A0E0INR1, A0A0E0IW15, A0A0E0IW16, A0A0E0IW17, A0A0E0J058
Mixed, incl. Ferredoxin [2Fe-2S], plant, and Pheophorbide a oxygenase: A0A0E0FFH9, A0A0E0FGA6, A0A0E0FLE9, A0A0E0FVZ0, A0A0E0FZU8, A0A0E0G047, A0A0E0G947, A0A0E0GBX9, A0A0E0GDY0, A0A0E0GFL3, A0A0E0GIB3, A0A0E0GRA2, A0A0E0GRZ9, A0A0E0GV78, A0A0E0GV82, A0A0E0GW34, A0A0E0GYP5, A0A0E0HF68, A0A0E0HJQ3, A0A0E0HKB2, A0A0E0I6B3, A0A0E0IGH9, A0A0E0IK23, A0A0E0INR1, A0A0E0IW15, A0A0E0IW16, A0A0E0IW17, A0A0E0J058
Mixed, incl. Ferredoxin [2Fe-2S], plant, and Pheophorbide a oxygenase: A0A0E0FFH9, A0A0E0FGA6, A0A0E0FLE9, A0A0E0FZU8, A0A0E0G047, A0A0E0GBX9, A0A0E0GDY0, A0A0E0GRA2, A0A0E0GRZ9, A0A0E0GV78, A0A0E0GV82, A0A0E0GW34, A0A0E0GYP5, A0A0E0HF68, A0A0E0HJQ3, A0A0E0HKB2, A0A0E0I6B3, A0A0E0IGH9, A0A0E0IK23, A0A0E0INR1, A0A0E0IW15, A0A0E0IW17, A0A0E0J058
Mixed, incl. Pheophorbide a oxygenase, and Ferredoxin [2Fe-2S], plant: A0A0E0FFH9, A0A0E0FGA6, A0A0E0FLE9, A0A0E0G047, A0A0E0GBX9, A0A0E0GDY0, A0A0E0GV78, A0A0E0GV82, A0A0E0GW34, A0A0E0GYP5, A0A0E0HF68, A0A0E0HKB2, A0A0E0IGH9, A0A0E0IW15, A0A0E0IW17, A0A0E0J058
Mixed, incl. Pheophorbide a oxygenase, and Monodehydroascorbate reductase (NADH) activity: A0A0E0FGA6, A0A0E0FLE9, A0A0E0G047, A0A0E0GBX9, A0A0E0GDY0, A0A0E0GV82, A0A0E0GYP5, A0A0E0HF68, A0A0E0IGH9, A0A0E0IW17, A0A0E0J058
Rieske [2Fe-2S] iron-sulphur domain, and Monodehydroascorbate reductase (NADH) activity: A0A0E0GBX9, A0A0E0GDY0, A0A0E0HF68, A0A0E0IW17, A0A0E0J058
Ferredoxin--NADP reductase, and Ferredoxin [2Fe-2S], plant: A0A0E0FZU8, A0A0E0GRA2, A0A0E0GRZ9, A0A0E0HJQ3, A0A0E0I6B3, A0A0E0INR1
NADH:flavin oxidoreductase / NADH oxidase family, and 4-coumarate-CoA ligase activity: A0A0E0FZB5, A0A0E0GGB9, A0A0E0H0G6, A0A0E0H1B7, A0A0E0H1C2, A0A0E0HMP1, A0A0E0I4N1
Mixed, incl. Short-chain dehydrogenase/reductase SDR, and D-galactoside/L-rhamnose binding SUEL lectin domain superfamily: A0A0E0FF03, A0A0E0FMV6, A0A0E0FQK5, A0A0E0FQL0, A0A0E0FRA2, A0A0E0FWF6, A0A0E0FYB9, A0A0E0FYD5, A0A0E0G727, A0A0E0G729, A0A0E0G7K6, A0A0E0G9N4, A0A0E0GB63, A0A0E0GFG7, A0A0E0GH78, A0A0E0GH95, A0A0E0GIB9, A0A0E0GJV8, A0A0E0GKP8, A0A0E0GW13, A0A0E0GWA7, A0A0E0GWJ5, A0A0E0GY35, A0A0E0GYA4, A0A0E0GZP3, A0A0E0GZY5, A0A0E0GZY6, A0A0E0H0B1, A0A0E0H2N4, A0A0E0H2X9, A0A0E0HEU7, A0A0E0HN73, A0A0E0HNW0, A0A0E0HP46, A0A0E0I4P3, A0A0E0I5G2, A0A0E0I614, A0A0E0IFH7, A0A0E0IGZ8, A0A0E0IHJ4, A0A0E0II86, A0A0E0IJ15, A0A0E0IL85, A0A0E0IN08, A0A0E0IRY1, A0A0E0IRY2, A0A0E0IUZ4, A0A0E0IV01, A0A0E0IWB8, A0A0E0J0I4, A0A0E0J1G1, A0A0E0J2C8, A0A0E0J9N5, A0A0E0J9X0
Mixed, incl. Short-chain dehydrogenase/reductase SDR, and D-galactoside/L-rhamnose binding SUEL lectin domain superfamily: A0A0E0FF03, A0A0E0FMV6, A0A0E0FQK5, A0A0E0FQL0, A0A0E0FRA2, A0A0E0FWF6, A0A0E0FYD5, A0A0E0G727, A0A0E0G729, A0A0E0G7K6, A0A0E0GB63, A0A0E0GFG7, A0A0E0GH78, A0A0E0GH95, A0A0E0GIB9, A0A0E0GKP8, A0A0E0GW13, A0A0E0GWJ5, A0A0E0GYA4, A0A0E0GZP3, A0A0E0GZY5, A0A0E0GZY6, A0A0E0H0B1, A0A0E0H2X9, A0A0E0HEU7, A0A0E0HN73, A0A0E0HNW0, A0A0E0HP46, A0A0E0I4P3, A0A0E0I5G2, A0A0E0I614, A0A0E0IFH7, A0A0E0IGZ8, A0A0E0IHJ4, A0A0E0II86, A0A0E0IJ15, A0A0E0IL85, A0A0E0IN08, A0A0E0IRY1, A0A0E0IRY2, A0A0E0IUZ4, A0A0E0IV01, A0A0E0IWB8, A0A0E0J0I4, A0A0E0J1G1, A0A0E0J2C8, A0A0E0J9N5, A0A0E0J9X0
D-galactoside/L-rhamnose binding SUEL lectin domain superfamily, and KR domain: A0A0E0FQK5, A0A0E0FQL0, A0A0E0FWF6, A0A0E0FYD5, A0A0E0G727, A0A0E0G729, A0A0E0GFG7, A0A0E0GKP8, A0A0E0GWJ5, A0A0E0GYA4, A0A0E0GZY5, A0A0E0GZY6, A0A0E0HEU7, A0A0E0HNW0, A0A0E0I614, A0A0E0IFH7, A0A0E0IN08, A0A0E0IUZ4, A0A0E0IV01, A0A0E0J0I4, A0A0E0J1G1, A0A0E0J9N5, A0A0E0J9X0
Mixed, incl. 4-alpha-hydroxytetrahydrobiopterin dehydratase activity, and D-galactoside/L-rhamnose binding SUEL lectin domain superfamily: A0A0E0FQK5, A0A0E0FQL0, A0A0E0FWF6, A0A0E0G727, A0A0E0G729, A0A0E0GFG7, A0A0E0GKP8, A0A0E0GWJ5, A0A0E0GYA4, A0A0E0GZY5, A0A0E0GZY6, A0A0E0HNW0, A0A0E0IFH7, A0A0E0IN08, A0A0E0IUZ4, A0A0E0IV01, A0A0E0J1G1, A0A0E0J9X0
Mixed, incl. 4-alpha-hydroxytetrahydrobiopterin dehydratase activity, and Tropinone reductase: A0A0E0FQK5, A0A0E0FQL0, A0A0E0G727, A0A0E0GFG7, A0A0E0GKP8, A0A0E0GWJ5, A0A0E0GYA4, A0A0E0GZY6, A0A0E0HNW0, A0A0E0IN08, A0A0E0IUZ4, A0A0E0J9X0
Mixed, incl. Pterin 4 alpha carbinolamine dehydratase, and Xanthoxin dehydrogenase ABA2-like: A0A0E0G727, A0A0E0GFG7, A0A0E0GYA4, A0A0E0HNW0, A0A0E0IN08, A0A0E0IUZ4
Mixed, incl. 4-alpha-hydroxytetrahydrobiopterin dehydratase activity, and Tropinone reductase: A0A0E0FQK5, A0A0E0FQL0, A0A0E0GKP8, A0A0E0GWJ5, A0A0E0GZY6, A0A0E0J9X0
D-galactoside/L-rhamnose binding SUEL lectin domain superfamily, and Tropinone reductase: A0A0E0FYD5, A0A0E0HEU7, A0A0E0I614, A0A0E0J0I4, A0A0E0J9N5
Mixed, incl. Formation of xylulose-5-phosphate, and RNA import into mitochondrion: A0A0E0FMV6, A0A0E0FRA2, A0A0E0G7K6, A0A0E0GH78, A0A0E0GIB9, A0A0E0H0B1, A0A0E0H2X9, A0A0E0HN73, A0A0E0HP46, A0A0E0I4P3, A0A0E0I5G2, A0A0E0IGZ8, A0A0E0II86, A0A0E0IJ15, A0A0E0IL85, A0A0E0IRY1, A0A0E0IRY2
